RNA processing > pre-mRNA splicing > spliceosome-associated non-snRNP MOS4-associated complex (MAC) > core components > component MOS4
Cenchrus purpureus, MapMan bin assignment (PLAZA 5.0)

Identifier: 16.2.5.1.1
Parent bin: RNA processing > pre-mRNA splicing > spliceosome-associated non-snRNP MOS4-associated complex (MAC) > core components

Genes assigned to this bin (1):
- GWHGAORA033091
